Pathway: Novobiocin biosynthesis - Sanguibacter biliveldensis
KEGG pathway sbil00401
Organism: Sanguibacter biliveldensis (Prokaryotes > Bacteria > Actinomycetota > Sanguibacter)
Genes are placed on KEGG's reference pathway by orthology. The organism may not use every step.
Only part of this genome's gene assignments is listed here.
Class: Metabolism > Biosynthesis of other secondary metabolites

Reactions
L-Tyrosine <=> 3-(4-Hydroxyphenyl)pyruvate. L-Tyrosine + 2-Oxoglutarate <=> 3-(4-Hydroxyphenyl)pyruvate + L-Glutamate (R00734, EC 2.6.1.9). Catalysed by histidinol-phosphate aminotransferase: SANBI_002209, hisC (SANBI_003509).
Prephenate => 3-(4-Hydroxyphenyl)pyruvate. Prephenate + NAD+ <=> 3-(4-Hydroxyphenyl)pyruvate + CO2 + NADH + H+ (R01728, EC 1.3.1.12). Catalysed by prephenate dehydrogenase: SANBI_002547.
